Organism: Chenopodium quinoa
Source: MapMan bin assignment (PLAZA 5.0)

Genes assigned to this bin (1):
- AUR62008322

MapMan bin: External stimuli response > pathogen > defense mechanisms > defensin activities > defensin (PDF2)
Identifier: 26.9.3.2.2
Parent bin: External stimuli response > pathogen > defense mechanisms > defensin activities
